S-adenosyl-L-methionine biosynthesis in Hoeflea phototrophica DFL-43

Class: Amino-acid biosynthesis. Proteins placed by automatic annotation (unreviewed entries).

Other members. Genes: HPDFL43_20082 (A9CWJ6)
